Hydrogen sulfide biosynthesis in Nitrososphaera viennensis EN76

Class: Sulfur metabolism. Proteins placed by automatic annotation (unreviewed entries).

Sub-pathway: sulfite from sulfate
Step 1 of 3: sulfate adenylyltransferase (EC 2.7.7.4). Genes: sat (NVIE_012570, A0A060HJQ1)
  sulfate + ATP + H(+) = adenosine 5'-phosphosulfate + diphosphate [RHEA:18133]
Step 2 of 3: adenylyl-sulfate kinase (EC 2.7.1.25). Genes: cysC (NVIE_021700, A0A060HMS6)
  adenosine 5'-phosphosulfate + ATP = 3'-phosphoadenylyl sulfate + ADP + H(+) [RHEA:24152]
